Pathway: Tyrosine metabolism - Rickettsia rickettsii Iowa
KEGG pathway rrj00350
Organism: Rickettsia rickettsii Iowa (Prokaryotes > Bacteria > Alphaproteobacteria > Rickettsia)
Genes are placed on KEGG's reference pathway by orthology. The organism may not use every step.
Class: Metabolism > Amino acid metabolism

Reactions:
* L-Tyrosine <=> 3-(4-Hydroxyphenyl)pyruvate. L-Tyrosine + 2-Oxoglutarate <=> 3-(4-Hydroxyphenyl)pyruvate + L-Glutamate (R00734, EC 2.6.1.1). Catalysed by aspartate aminotransferase: RrIowa_0153.
* Succinate semialdehyde => Succinate. Succinate semialdehyde + NAD+ + H2O <=> Succinate + NADH + H+ (R00713, EC 1.2.1.16). Catalysed by succinate-semialdehyde dehydrogenase / glutarate-semialdehyde dehydrogenase: RrIowa_0741.
* Succinate semialdehyde => Succinate. Succinate semialdehyde + NADP+ + H2O <=> Succinate + NADPH + H+ (R00714, EC 1.2.1.16, 1.2.1.79). Catalysed by succinate-semialdehyde dehydrogenase / glutarate-semialdehyde dehydrogenase: RrIowa_0741.
